(R)-mevalonate biosynthesis in Penicillium freii

Class: Metabolic intermediate biosynthesis. Proteins placed by automatic annotation (unreviewed entries).

Sub-pathway: (R)-mevalonate from acetyl-CoA
Step 3 of 3: hydroxymethylglutaryl-CoA reductase (NADPH) (EC 1.1.1.34). Genes: ACN42_g9454 (A0A101MC47), ACN42_g3225 (A0A117NQE6)
  (R)-mevalonate + 2 NADP(+) + CoA = (3S)-3-hydroxy-3-methylglutaryl-CoA + 2 NADPH + 2 H(+) [RHEA:15989]
